Lipid IV(A) biosynthesis in Celeribacter ethanolicus

Class: Glycolipid biosynthesis. Proteins placed by automatic annotation (unreviewed entries).

Sub-pathway: lipid IV(A) from (3R)-3-hydroxytetradecanoyl-[acyl-carrier-protein] and UDP-N-acetyl-alpha-D-glucosamine
Step 1 of 6: acyl-[acyl-carrier-protein]--UDP-N-acetylglucosamine O-acyltransferase (EC 2.3.1.129). Genes: lpxA (CEW89_03835, A0A291G9A3)
  a (3R)-hydroxyacyl-[ACP] + UDP-N-acetyl-alpha-D-glucosamine = a UDP-3-O-[(3R)-3-hydroxyacyl]-N-acetyl-alpha-D-glucosamine + holo-[ACP] [RHEA:67812]
Step 2 of 6: UDP-3-O-acyl-N-acetylglucosamine deacetylase (EC 3.5.1.108). Genes: lpxC (CEW89_00145, A0A291GHG4)
  a UDP-3-O-[(3R)-3-hydroxyacyl]-N-acetyl-alpha-D-glucosamine + H2O = a UDP-3-O-[(3R)-3-hydroxyacyl]-alpha-D-glucosamine + acetate [RHEA:67816]
Step 6 of 6: tetraacyldisaccharide 4'-kinase (EC 2.7.1.130). Genes: lpxK (CEW89_11995, A0A291GDT0)
  a lipid A disaccharide + ATP = a lipid IVA + ADP + H(+) [RHEA:67840]
